Sesquiterpenoid and triterpenoid biosynthesis - Chloracidobacterium thermophilum
KEGG pathway ctm00909
Organism: Chloracidobacterium thermophilum (Prokaryotes > Bacteria > Acidobacteriota > Chloracidobacterium)
Genes are placed on KEGG's reference pathway by orthology. The organism may not use every step.
Class: Metabolism > Metabolism of terpenoids and polyketides

Sesquiterpenoids (C15 terpenoids) are a group of terpenoids consisting of three isoprene units. They are derive from farnesyl diphosphate (FPP) and can be cyclized to produce various skeletal structures. Sesquiterpenoid biosynthesis begins with the loss of diphosphate from FPP under the action of sesquiterpene synthesis enzymes, generating an allylic cation that is highly susceptible to intramolecular attacks. Cyclization of the farnesyl cation may take place onto either of the remaining double bonds with the result that 6-, 10-, or 11-membered rings may be formed. Many sesquiterpenoids have been isolated from plants, fungi, marine organisms, and Streptomyces species. This map shows a few examples of acyclic and cyclic sesquiterpenoids.

## Reactions
  Squalene <=> Diploptene (R07322, EC 5.4.99.17). Catalysed by squalene-hopene/tetraprenyl-beta-curcumene cyclase: Cabther_B0033.
  Squalene => Diplopterol. Squalene + H2O <=> Diplopterol (R07323, EC 4.2.1.129). Catalysed by squalene-hopene/tetraprenyl-beta-curcumene cyclase: Cabther_B0033.
